Organism: Saccharobesus litoralis CCB-QB4, genome GCF_003063625.1 (Gammaproteobacteria); 21 of 21 orthologous groups of one pathway present.

- RpsA, Ribosomal protein S1 (COG0539): C2869_RS05625 (WP_108602023.1, 557 aa)
- RpsB, Ribosomal protein S2 (COG0052): C2869_RS17770 (WP_108604215.1, 243 aa)
- RpsC, Ribosomal protein S3 (COG0092): C2869_RS20300 (WP_108604646.1, 236 aa)
- RpsD, Ribosomal protein S4 or related protein (COG0522): C2869_RS20210 (WP_108604629.1, 206 aa)
- RpsE, Ribosomal protein S5 (COG0098): C2869_RS20245 (WP_108604635.1, 166 aa)
- RpsF, Ribosomal protein S6 (COG0360): C2869_RS19915 (WP_108604582.1, 129 aa)
- RpsG, Ribosomal protein S7 (COG0049): C2869_RS09920 (WP_108602782.1, 156 aa)
- RpsH, Ribosomal protein S8 (COG0096): C2869_RS20260 (WP_108604638.1, 130 aa)
- RpsI, Ribosomal protein S9 (COG0103): C2869_RS20530 (WP_108604685.1, 130 aa)
- RpsJ, Ribosomal protein S10 (COG0051): C2869_RS20335 (WP_108604653.1, 103 aa)
- RpsK, Ribosomal protein S11 (COG0100): C2869_RS20215 (WP_108604630.1, 130 aa)
- RpsL, Ribosomal protein S12 (COG0048): C2869_RS09915 (WP_108602781.1, 124 aa)
- RpsM, Ribosomal protein S13 (COG0099): C2869_RS20220 (WP_108604631.1, 118 aa)
- RpsN, Ribosomal protein S14 (COG0199): C2869_RS20265 (WP_108604639.1, 101 aa)
- RpsO, Ribosomal protein S15P/S13E (COG0184): C2869_RS11875 (WP_108603135.1, 89 aa)
- RpsP, Ribosomal protein S16 (COG0228): C2869_RS16775 (WP_108604039.1, 82 aa)
- RpsQ, Ribosomal protein S17 (COG0186): C2869_RS20285 (WP_108604643.1, 82 aa)
- RpsR, Ribosomal protein S18 (COG0238): C2869_RS19905 (WP_108604580.1, 75 aa)
- RpsS, Ribosomal protein S19 (COG0185): C2869_RS20310 (WP_108604648.1, 92 aa)
- RpsT, Ribosomal protein S20 (COG0268): C2869_RS20015 (WP_108604599.1, 86 aa)
- RpsU, Ribosomal protein S21 (COG0828): C2869_RS10720 (WP_108602933.1, 71 aa)

Pathway or system: Ribosome 30S subunit.
